(R)-mevalonate degradation in Aerococcus urinaehominis

Class: Metabolic intermediate metabolism. Proteins placed by automatic annotation (unreviewed entries).

Sub-pathway: (S)-3-hydroxy-3-methylglutaryl-CoA from (R)-mevalonate
Step 1 of 1: hydroxymethylglutaryl-CoA reductase (EC 1.1.1.88). Genes: AWM75_03010 (A0A0X8FKK5)
  (R)-mevalonate + 2 NAD(+) + CoA = (3S)-3-hydroxy-3-methylglutaryl-CoA + 2 NADH + 2 H(+) [RHEA:14833]
